Pathway: Thiamine metabolism - Marinobacter adhaerens
KEGG pathway mad00730
Organism: Marinobacter adhaerens (Prokaryotes > Bacteria > other Gammaproteobacteria > Marinobacter)
The steps and any description are KEGG's general ones. This genome's genes are matched to them by orthology.
Class: Metabolism > Metabolism of cofactors and vitamins

Thiamine biosynthesis, prokaryotes, AIR (+ DXP/tyrosine) => TMP/TPP (module M00127, partly present)
1. Sulfur-carrier protein => Adenylyl-[sulfur-carrier protein]. Reaction R07459. No gene is listed for this step.
2. Adenylyl-[sulfur-carrier protein] => Thiocarboxy-[sulfur-carrier protein]. [Enzyme]-S-sulfanylcysteine + Adenylyl-[sulfur-carrier protein] + Reduced acceptor <=> AMP + Thiocarboxy-[sulfur-carrier protein] + [Enzyme]-cysteine + Acceptor (R07461, EC 2.8.1.4). Catalysed by tRNA uracil 4-sulfurtransferase: HP15_3407.
3. New starting compound: L-Tyrosine => Iminoglycine. Reaction R10246. No gene is listed for this step.
4. 1-Deoxy-D-xylulose 5-phosphate + Iminoglycine + Thiocarboxy-[sulfur-carrier protein] => 2-[(2R,5Z)-2-Carboxy-4-methylthiazol-5(2H)-ylidene]ethyl phosphate. 1-Deoxy-D-xylulose 5-phosphate + Iminoglycine + Thiocarboxy-[sulfur-carrier protein] <=> 2-[(2R,5Z)-2-Carboxy-4-methylthiazol-5(2H)-ylidene]ethyl phosphate + Sulfur-carrier protein + 2 H2O (R10247, EC 2.8.1.10). Catalysed by thiazole synthase: HP15_3274.
5. 2-[(2R,5Z)-2-Carboxy-4-methylthiazol-5(2H)-ylidene]ethyl phosphate => 2-(2-Carboxy-4-methylthiazol-5-yl)ethyl phosphate. Reaction R09977. No gene is listed for this step.
6. New starting compound: Aminoimidazole ribotide => 4-Amino-2-methyl-5-(phosphooxymethyl)pyrimidine. Aminoimidazole ribotide + S-Adenosyl-L-methionine <=> 4-Amino-2-methyl-5-(phosphooxymethyl)pyrimidine + 5'-Deoxyadenosine + L-Methionine + Formate + CO (R03472, EC 4.1.99.17). Catalysed by phosphomethylpyrimidine synthase: thiC (HP15_453).
7. 4-Amino-2-methyl-5-(phosphooxymethyl)pyrimidine => 4-Amino-5-hydroxymethyl-2-methylpyrimidine diphosphate. ATP + 4-Amino-2-methyl-5-(phosphooxymethyl)pyrimidine <=> ADP + 4-Amino-5-hydroxymethyl-2-methylpyrimidine diphosphate (R04509, EC 2.7.4.7). Catalysed by hydroxymethylpyrimidine/phosphomethylpyrimidine kinase: thiD (HP15_349).
8. 4-Amino-5-hydroxymethyl-2-methylpyrimidine diphosphate + 2-(2-Carboxy-4-methylthiazol-5-yl)ethyl phosphate => Thiamin monophosphate. 4-Amino-5-hydroxymethyl-2-methylpyrimidine diphosphate + 2-(2-Carboxy-4-methylthiazol-5-yl)ethyl phosphate <=> Thiamin monophosphate + Diphosphate + CO2 (R10712, EC 2.5.1.3). Catalysed by thiamine-phosphate pyrophosphorylase: thiE (HP15_348).
9. Thiamin monophosphate => Thiamin diphosphate. ATP + Thiamin monophosphate <=> ADP + Thiamin diphosphate (R00617, EC 2.7.4.16). Catalysed by thiamine-monophosphate kinase: HP15_496.

Thiamine salvage pathway, HMP/HET => TMP (module M00899, partly present)
1. 5-(2-Hydroxyethyl)-4-methylthiazole => 4-Methyl-5-(2-phosphooxyethyl)thiazole. Reaction R04448. No gene is listed for this step.
2. New starting compound: 4-Amino-5-hydroxymethyl-2-methylpyrimidine => 4-Amino-2-methyl-5-(phosphooxymethyl)pyrimidine. ATP + 4-Amino-5-hydroxymethyl-2-methylpyrimidine <=> ADP + 4-Amino-2-methyl-5-(phosphooxymethyl)pyrimidine (R03471, EC 2.7.1.49). Catalysed by hydroxymethylpyrimidine/phosphomethylpyrimidine kinase: thiD.
3. 4-Amino-2-methyl-5-(phosphooxymethyl)pyrimidine => 4-Amino-5-hydroxymethyl-2-methylpyrimidine diphosphate. Reaction R04509 (thiD), as in step 7 of module M00127.
4. 4-Amino-5-hydroxymethyl-2-methylpyrimidine diphosphate + 4-Methyl-5-(2-phosphooxyethyl)thiazole => Thiamin monophosphate. 4-Amino-5-hydroxymethyl-2-methylpyrimidine diphosphate + 4-Methyl-5-(2-phosphooxyethyl)thiazole <=> Diphosphate + Thiamin monophosphate (R03223, EC 2.5.1.3). Catalysed by thiamine-phosphate pyrophosphorylase: thiE.

Further reactions
- Thiamin monophosphate => Thiamine. Thiamin monophosphate + H2O <=> Thiamine + Orthophosphate (R02135, EC 3.1.3.100). Catalysed by ribosome biogenesis GTPase / thiamine phosphate phosphatase: HP15_2721, HP15_2507.
- Thiamin diphosphate => Thiamin monophosphate. Thiamin diphosphate + H2O <=> Thiamin monophosphate + Orthophosphate (R00615, EC 3.6.1.-). Catalysed by ribosome biogenesis GTPase / thiamine phosphate phosphatase: HP15_2721, HP15_2507.
- Thiamin diphosphate => Thiamin triphosphate. Thiamin diphosphate + ADP <=> Thiamin triphosphate + AMP (R11319, EC 2.7.4.3). Catalysed by adenylate kinase: adk (HP15_797).
- Thiamine => 4-Amino-5-hydroxymethyl-2-methylpyrimidine + 5-(2-Hydroxyethyl)-4-methylthiazole. Thiamine + H2O <=> 4-Amino-5-hydroxymethyl-2-methylpyrimidine + 5-(2-Hydroxyethyl)-4-methylthiazole + H+ (R02133, EC 3.5.99.2). Catalysed by thiaminase (transcriptional activator TenA): HP15_2778.
- 4-Amino-5-aminomethyl-2-methylpyrimidine => 4-Amino-5-hydroxymethyl-2-methylpyrimidine. 4-Amino-5-aminomethyl-2-methylpyrimidine + H2O <=> 4-Amino-5-hydroxymethyl-2-methylpyrimidine + Ammonia (R09993, EC 3.5.99.2). Catalysed by thiaminase (transcriptional activator TenA): HP15_2778.
- D-Glyceraldehyde 3-phosphate + Pyruvate => 1-Deoxy-D-xylulose 5-phosphate. Pyruvate + D-Glyceraldehyde 3-phosphate <=> 1-Deoxy-D-xylulose 5-phosphate + CO2 (R05636, EC 2.2.1.7). Catalysed by 1-deoxy-D-xylulose-5-phosphate synthase: dxs (HP15_580).
- [Enzyme]-cysteine + L-Cysteine => [Enzyme]-S-sulfanylcysteine. [Enzyme]-cysteine + L-Cysteine <=> [Enzyme]-S-sulfanylcysteine + L-Alanine (R07460, EC 2.8.1.7). Catalysed by cysteine desulfurase: HP15_1488.
